One subsystem of 1756150.10 (emmamglass/ProbioticsAndWomensHealth), a genome-scale metabolic model of Elizabethkingia ursingii: 28 reactions and 38 genes.
The model file names no subsystems; reactions are grouped by the subsystem or pathway that their identifiers have in BiGG, VMH, KEGG or MetaCyc, so a group may be only a fragment of its pathway.
Gene identifiers with a prefix, such as kbs:EPA93_43780, appear to be sequence matches in KEGG and can belong to other species.

- NH3 + 2,5-Dioxopentanoate → 1-Pyrroline-4-hydroxy-2-carboxylate + H2O + H+ in the cytosol. 1-Pyrroline-4-hydroxy-2-carboxylate aminohydrolase (decyclizing) (EC 3.5.4.22), encoded by kbs:EPA93_43780 or ego:BBD34_00065.
- N4-Acetylaminobutanal + H2O + NAD ⇌ 4-Acetamidobutanoate + NADH + 2 H+ in the cytosol. N4-Acetylaminobutanal:NAD+ oxidoreductase (EC 1.2.1.3), encoded by sld:T261_0279 or ego:BBD34_18725.
- 4-Aminobutanal + H2O + NADP ⇌ GABA + NADPH + 2 H+ in the cytosol. 4-Aminobutyraldehyde:NAD+ oxidoreductase (EC 1.2.1.3), encoded by sld:T261_0279 or ego:BBD34_18725.
- H2O + NAD + 4-Aminobutanal ⇌ NADH + 2 H+ + GABA in the cytosol. 1-pyrroline dehydrogenase (EC 1.2.1.-, 1.2.1.19, 1.2.1.3), encoded by sld:T261_0279 or ego:BBD34_18725.
- 4-Hydroxy-L-glutamate + NADH + 2 H+ ⇌ L-4-Hydroxyglutamatesemialdehyde + H2O + NAD in the cytosol. L-erythro-4-Hydroxyglutamate:NAD+ oxidoreductase (EC 1.5.1.12, 1.5.99.8), encoded by toq:HCG51_31365 or csg:Cylst_0893 or ego:BBD34_14225.
- trans-4-Hydroxy-L-proline + NAD ⇌ 3-Hydroxy-L-1-pyrroline-5-carboxylate + NADH + 2 H+ in the cytosol. HPROa (EC 1.5.1.2), encoded by elz:FCS00_17840 or tga:TGAM_1616 or fpla:A4U99_07255 or srw:TUE45_01401.
- NADP + trans-4-Hydroxy-L-proline ⇌ NADPH + 2 H+ + 3-Hydroxy-L-1-pyrroline-5-carboxylate in the cytosol. L-hydroxyproline dehydrogenase (NADP) (EC 1.5.1.2), encoded by elz:FCS00_17840 or tga:TGAM_1616 or fpla:A4U99_07255 or srw:TUE45_01401.
- Creatinine + H2O + H+ ⇌ N-Methylhydantoin + NH3 in the cytosol. Creatinine iminohydrolase (EC 3.5.4.1, 3.5.4.21), encoded by mft:XA26_07030 or htq:FRZ44_21780.
- 4-Guanidinobutanamide + H2O → 4-Guanidinobutanoate + NH3 in the cytosol. 4-Guanidinobutanamide amidohydrolase (EC 3.5.1.4), encoded by lagg:B0E33_10030.
- trans-4-Hydroxy-L-proline ⇌ cis-4-Hydroxy-D-proline in the cytosol. trans-4-Hydroxy-L-proline 2-epimerase (EC 5.1.1.8), encoded by ego:BBD34_00055.
- H2O + L-Arginine → NH3 + Citrulline in the cytosol. ARGININE-DEIMINASE-RXN (EC 3.5.3.6), encoded by pgt:PGTDC60_0506.
- N-Acetyl-L-citrulline + H2O ⇌ Acetate + Citrulline in the cytosol. N-acetyl-L-citrulline amidohydrolase (EC 3.5.1.16), encoded by ego:BBD34_08355.
- N-Acetylornithine + H2O ⇌ Acetate + Ornithine in the cytosol. 2-N-acetyl-L-ornithine amidohydrolase (EC 3.5.1.14, 3.5.1.16), encoded by ego:BBD34_08355.
- Ornithine + 2-Oxoglutarate ⇌ L-Glutamate + L-Glutamate5-semialdehyde in the cytosol. L-Ornithine:2-oxo-acid aminotransferase (EC 2.6.1.13), encoded by ego:BBD34_10690.
- Acetyl-CoA + L-Glutamate → N-Acetyl-L-glutamate + CoA + H+ in the cytosol. Amino-Acid N-Acetyltransferase (EC 2.3.1.1), encoded by pmx:PERMA_1160 or pnp:IJ22_21310 or gbr:Gbro_0659.
- ATP + N-Acetyl-L-glutamate ⇌ ADP + n-acetylglutamyl-phosphate in the cytosol. ACETYLGLUTKIN-RXN (EC 2.7.2.8), encoded by ego:BBD34_08360.
- n-acetylglutamyl-phosphate + NADPH + H+ ⇌ NADP + Phosphate + 2-Acetamido-5-oxopentanoate in the cytosol. N-Acetyl-G-Glutamyl-Phosphate Reductase, Irreversible, Mitochondrial (EC 1.2.1.38), encoded by ego:BBD34_08375.
- 2-Oxoglutarate + N-Acetylornithine ⇌ 2-Acetamido-5-oxopentanoate + L-Glutamate in the cytosol. 2-N-acetyl-L-ornithine:2-oxoglutarate 5-aminotransferase (EC 2.6.1.11), encoded by ego:BBD34_11635 or ego:BBD34_08370.
- L-Glutamate5-semialdehyde + H2O + NAD ⇌ NADH + L-Glutamate + 2 H+ in the cytosol. L-Glutamate 5-semialdehyde:NAD+ oxidoreductase (EC 1.2.1.88, 1.5.1.12), encoded by toq:HCG51_31365 or csg:Cylst_0893 or ego:BBD34_14225.
- (2S,4R)-2-amino-4-hydroxypentanedioate + 2-Oxoglutarate ⇌ (2R)-2-hydroxy-4-oxopentanedioate + L-Glutamate in the cytosol. L-erythro-4-Hydroxyglutamate:2-oxoglutarate aminotransferase (EC 2.6.1.1, 2.6.1.23), encoded by ego:BBD34_12415 or ego:BBD34_02240 or ego:BBD34_00465.
- Ornithine → L-Proline + NH3 in the cytosol. L-Ornithine Ammonia-Lyase (Cyclizing; L-Proline-Forming) (EC 4.3.1.12), encoded by car:cauri_1343.
- L-Proline + NADP ⇌ NADPH + 2 H+ + 1-Pyrroline-5-carboxylate in the cytosol. 1-pyrroline-5-carboxylate reductase (EC 1.5.1.2), encoded by elz:FCS00_17840 or tga:TGAM_1616 or fpla:A4U99_07255 or srw:TUE45_01401.
- NAD + L-Proline ⇌ NADH + 2 H+ + 1-Pyrroline-5-carboxylate in the cytosol. 1-pyrroline-5-carboxylate reductase (EC 1.5.1.2), encoded by elz:FCS00_17840 or tga:TGAM_1616 or fpla:A4U99_07255 or srw:TUE45_01401.
- L-Arginine + H+ ⇌ CO2 + Agmatine in the cytosol. ARGDC (EC 4.1.1.19), encoded by ego:BBD34_05805.
- Agmatine + H2O → Urea + Putrescine in the cytosol. Agmatinase (EC 3.5.3.11), encoded by ego:BBD34_05775.
- Putrescine + Acetyl-CoA → N-Acetylputrescine + CoA + H+ in the cytosol. Acetyl-Coa:Putrescine N-Acetyltransferase (EC 2.3.1.57), encoded by absi:A9CBEGH2_19750 or fnu:FN1057 or hall:LC1Hm_2442 or jab:VN23_07455.
- H2O + Agmatine → N-Carbamoylputrescine + NH3 in the cytosol. AGMATINE-DEIMINASE-RXN (EC 3.5.3.12), encoded by ego:BBD34_17605 or elb:VO54_00946.
- N2-Succinyl-L-ornithine + Carbamoylphosphate → N-Succinyl-L-citrulline + Phosphate + H+ in the cytosol. carbamoyl-phosphate:N2-succinyl-L-ornithine carbamoyltransferase (EC 2.1.3.11), encoded by ego:BBD34_08365.

Genes: kbs:EPA93_43780, ego:BBD34_00065, sld:T261_0279, ego:BBD34_18725, pmx:PERMA_1160, pnp:IJ22_21310, gbr:Gbro_0659, absi:A9CBEGH2_19750, fnu:FN1057, hall:LC1Hm_2442, jab:VN23_07455, toq:HCG51_31365, csg:Cylst_0893, ego:BBD34_14225, elz:FCS00_17840, tga:TGAM_1616, fpla:A4U99_07255, srw:TUE45_01401, ego:BBD34_10690, mft:XA26_07030, htq:FRZ44_21780, lagg:B0E33_10030, ego:BBD34_00055, pgt:PGTDC60_0506, car:cauri_1343, ego:BBD34_05775, ego:BBD34_08355, ego:BBD34_12415, ego:BBD34_02240, ego:BBD34_00465, ego:BBD34_17605, elb:VO54_00946, ego:BBD34_11635, ego:BBD34_08370, ego:BBD34_08375, ego:BBD34_05805, ego:BBD34_08365, ego:BBD34_08360

Subsystem: Arginine and proline metabolism